# Coenzyme metabolism > chlorophyll metabolism > chlorophyll biosynthesis > magnesium-chelatase complex > accessory component GUN4

Organism: Ceratophyllum demersum
Source: MapMan bin assignment (PLAZA 5.0)

Genes assigned to this bin (1):
- CDE04G1206

Identifier: 7.13.1.1.4
Parent bin: Coenzyme metabolism > chlorophyll metabolism > chlorophyll biosynthesis > magnesium-chelatase complex
